# A0A8J8XG14
Organism: Rattus norvegicus (translated from human by orthology)
Evidence: text mining, prediction, high-throughput screens or automatic expansion of pathway diagrams; not curated as such by hand
Identifier: A0A8J8XG14

Text-mined or predicted regulation:
A0A8J8XG14 induces transcription of A0A8J8XG14 [ExTRI; PMID 15661247, 16211278, 16481298, 23397112]
A6JNM5 induces transcription of A0A8J8XG14 [ExTRI; PMID 16481298, 20155458, 24423239]
A0A8I6AHQ5 induces transcription of A0A8J8XG14 [ExTRI; PMID 18544626]
A6HID6 induces transcription of A0A8J8XG14 [ExTRI; PMID 22808286]
Dnmt3a (DNA (cytosine-5)-methyltransferase 3A) induces transcription of A0A8J8XG14 [ExTRI; PMID 15362956]
Esr2 induces transcription of A0A8J8XG14 [GEREDB; PMID 20155458]
Hoxb3 induces transcription of A0A8J8XG14 [ExTRI; PMID 19854132]
Transcription factors without a cited paper, each regulates transcription of A0A8J8XG14: A0A8I5ZMQ8 [ENCODE-proximal, PAZAR, DoRothEA confidence D]; Atf2, Tfdp1 [ReMap, DoRothEA confidence D]; E2f4, Egr1, Ets1, Fos, Foxp1, Runx1, Tfap2c [PAZAR, DoRothEA confidence D]; Hnf4a [JASPAR, PAZAR, DoRothEA confidence C]; Rad21 [ENCODE-proximal]